Phosphatidylinositol phosphate biosynthesis in Ornithinimicrobium ciconiae

Class: Phospholipid metabolism. Proteins placed by automatic annotation (unreviewed entries).

Member. Genes: FNH13_10130 (A0A516GAU3)
  a CDP-1,2-diacyl-sn-glycerol + 1D-myo-inositol 3-phosphate = a 1,2-diacyl-sn-glycero-3-phospho-(1D-myo-inositol-3-phosphate) + CMP + H(+) [RHEA:60504]
  1,2-di-(9Z-octadecenoyl)-sn-glycero-3-cytidine-5'-diphosphate + 1D-myo-inositol 3-phosphate = 1,2-di-(9Z-octadecenoyl)-sn-glycero-3-phospho-(1D-myo-inositol-3-phosphate) + CMP + H(+) [RHEA:61216]
